# Propanoate metabolism - Devosia sp. H5989
KEGG pathway deq00640
Organism: Devosia sp. H5989 (Prokaryotes > Bacteria > Alphaproteobacteria > Devosia)
The steps and any description are KEGG's general ones. This genome's genes are matched to them by orthology.
Class: Metabolism > Carbohydrate metabolism

Propanoyl-CoA metabolism, propanoyl-CoA => succinyl-CoA (module M00741, complete in this genome):
1) Propanoyl-CoA => (S)-Methylmalonyl-CoA. ATP + Propanoyl-CoA + HCO3- <=> ADP + Orthophosphate + (S)-Methylmalonyl-CoA (R01859, EC 6.4.1.3). Catalysed by propionyl-CoA carboxylase alpha subunit: XM25_12480; propionyl-CoA carboxylase beta subunit: XM25_12490.
2) (S)-Methylmalonyl-CoA <=> (R)-Methylmalonyl-CoA. (R)-Methylmalonyl-CoA <=> (S)-Methylmalonyl-CoA (R02765, EC 5.1.99.1). Catalysed by methylmalonyl-CoA/ethylmalonyl-CoA epimerase: XM25_12470.
3) (R)-Methylmalonyl-CoA <=> Succinyl-CoA (R00833, EC 5.4.99.2). Catalysed by methylmalonyl-CoA mutase: XM25_12475.

Further reactions:
  Propenoyl-CoA <=> 3-Hydroxypropionyl-CoA. 3-Hydroxypropionyl-CoA <=> Propenoyl-CoA + H2O (R03045, EC 4.2.1.17). Catalysed by 3-hydroxyacyl-CoA dehydrogenase / enoyl-CoA hydratase / 3-hydroxybutyryl-CoA epimerase: XM25_14550.
  3-Oxopropanoate => Acetyl-CoA. 3-Oxopropanoate + CoA + NAD+ <=> Acetyl-CoA + CO2 + NADH + H+ (R00705, EC 1.2.1.18, 1.2.1.27). Catalysed by malonate-semialdehyde dehydrogenase (acetylating) / methylmalonate-semialdehyde dehydrogenase: XM25_18010.
  3-Oxopropanoate => Acetyl-CoA. 3-Oxopropanoate + CoA + NADP+ <=> Acetyl-CoA + CO2 + NADPH + H+ (R00706, EC 1.2.1.18). Catalysed by malonate-semialdehyde dehydrogenase (acetylating) / methylmalonate-semialdehyde dehydrogenase: XM25_18010.
  Propanoyl-CoA <=> Propionyladenylate. Propionyladenylate + CoA <=> AMP + Propanoyl-CoA (R00926, EC 6.2.1.1). Catalysed by acetyl-CoA synthetase: XM25_10645.
  Propionyladenylate <=> Propanoate. ATP + Propanoate <=> Diphosphate + Propionyladenylate (R01354, EC 6.2.1.1). Catalysed by acetyl-CoA synthetase: XM25_10645.
  Enzyme N6-(dihydrolipoyl)lysine => Enzyme N6-(lipoyl)lysine. Enzyme N6-(dihydrolipoyl)lysine + NAD+ <=> Enzyme N6-(lipoyl)lysine + NADH + H+ (R07618, EC 1.8.1.4). Catalysed by dihydrolipoyl dehydrogenase: XM25_17270, XM25_06725.
  Propanoate <=> Propanoyl phosphate. ATP + Propanoate <=> ADP + Propanoyl phosphate (R01353, EC 2.7.2.1). Catalysed by acetate kinase: XM25_08485.
  Propenoyl-CoA => Propanoyl-CoA. Propanoyl-CoA + NADP+ <=> Propenoyl-CoA + NADPH + H+ (R00919, EC 1.3.1.-). Catalysed by acrylyl-CoA reductase (NADPH): XM25_12495.
  3-Oxopropanoate <=> beta-Alanine. L-Alanine + 3-Oxopropanoate <=> Pyruvate + beta-Alanine (R00907, EC 2.6.1.18). Catalysed by beta-alanine--pyruvate transaminase: XM25_18015.
  beta-Alanine <=> 3-Oxopropanoate. beta-Alanine + 2-Oxoglutarate <=> 3-Oxopropanoate + L-Glutamate (R00908, EC 2.6.1.19). Catalysed by 4-aminobutyrate aminotransferase / (S)-3-amino-2-methylpropionate transaminase / 5-aminovalerate transaminase: XM25_20920.
  Acetyl-CoA => Malonyl-CoA. ATP + Acetyl-CoA + HCO3- <=> ADP + Orthophosphate + Malonyl-CoA (R00742, EC 6.4.1.2). Catalysed by acetyl-CoA carboxylase, biotin carboxylase subunit: XM25_08235; acetyl-CoA carboxylase carboxyl transferase subunit alpha: XM25_15615; acetyl-CoA carboxylase carboxyl transferase subunit beta: XM25_19475; acetyl-CoA carboxylase biotin carboxyl carrier protein: XM25_08230.
  (S)-Methylmalonate semialdehyde => Propanoyl-CoA. (S)-Methylmalonate semialdehyde + CoA + NAD+ <=> Propanoyl-CoA + CO2 + NADH + H+ (R00935, EC 1.2.1.27). Catalysed by malonate-semialdehyde dehydrogenase (acetylating) / methylmalonate-semialdehyde dehydrogenase: XM25_18010.
  Succinate <=> Succinyl-CoA. ATP + Succinate + CoA <=> ADP + Orthophosphate + Succinyl-CoA (R00405, EC 6.2.1.5). Catalysed by succinyl-CoA synthetase alpha subunit: XM25_17295; succinyl-CoA synthetase beta subunit: sucC (XM25_17305).
  Glycerone phosphate => Methylglyoxal. Glycerone phosphate <=> Methylglyoxal + Orthophosphate (R01016, EC 4.2.3.3). Catalysed by methylglyoxal synthase: XM25_16970.

Compounds on the reference map, across all species:
Acetyl-CoA; Succinate; Thiamin diphosphate; Malonyl-CoA; Succinyl-CoA; beta-Alanine; Propanoyl-CoA; 2-Oxobutanoate; Glycerone phosphate; Propanoate; (S)-Lactate; 3-Oxopropanoate; (S)-Lactaldehyde; Propanal; Acrylic acid; Methylglyoxal; Propane-1,2-diol; (S)-Methylmalonyl-CoA; Propynoate; Lactoyl-CoA; Propenoyl-CoA; 3-Hydroxypropanoate; (R)-Methylmalonyl-CoA; Methylmalonate; 2-Methylcitrate; beta-Alanyl-CoA; Propanoyl phosphate; (Z)-But-2-ene-1,2,3-tricarboxylate; (2S,3R)-3-Hydroxybutane-1,2,3-tricarboxylate; Hydroxyacetone; 3-Hydroxypropionyl-CoA; Propane-1-ol; Propionyladenylate; 2-Hydroxybutanoic acid; 3-Oxopropionyl-CoA; (S)-Methylmalonate semialdehyde; Enzyme N6-(lipoyl)lysine; Enzyme N6-(dihydrolipoyl)lysine; 2-(alpha-Hydroxypropyl)thiamine diphosphate; Enzyme N6-(S-propyldihydrolipoyl)lysine; 2-Methyl-trans-aconitate

Modules complete in this genome:
  Propanoyl-CoA metabolism, propanoyl-CoA => succinyl-CoA (M00741)

Related pathways:
  Glycolysis / Gluconeogenesis; Citrate cycle (TCA cycle); Glycine, serine and threonine metabolism; Cysteine and methionine metabolism; Valine, leucine and isoleucine degradation; beta-Alanine metabolism; Pyruvate metabolism; C5-Branched dibasic acid metabolism; Pantothenate and CoA biosynthesis
